MapMan bin: Vesicle trafficking > endocytic trafficking > Retromer-mediated protein recycling > BLOC-1 regulatory complex
Species: Carica papaya
Database: MapMan bin assignment (PLAZA 5.0)
Identifier: 22.4.2.4
Parent bin: Vesicle trafficking > endocytic trafficking > Retromer-mediated protein recycling
Child terms with annotated genes: Vesicle trafficking > endocytic trafficking > Retromer-mediated protein recycling > BLOC-1 regulatory complex > component BLOS1 (1); Vesicle trafficking > endocytic trafficking > Retromer-mediated protein recycling > BLOC-1 regulatory complex > component BLOS2 (1)

Vesicle trafficking > endocytic trafficking > Retromer-mediated protein recycling > BLOC-1 regulatory complex > component BLOS1 (1):
- Cpa.g.sc2.331

Vesicle trafficking > endocytic trafficking > Retromer-mediated protein recycling > BLOC-1 regulatory complex > component BLOS2 (1):
- Cpa.g.sc14.255
